3-phenylpropanoate degradation in Corynebacterium argentoratense DSM 44202

Class: Aromatic compound metabolism. Proteins placed by automatic annotation (unreviewed entries).

Member: 3-carboxyethylcatechol 2,3-dioxygenase (EC 1.13.11.16). Genes: mhpB (CARG_03190, U3GTJ9)
  3-(2,3-dihydroxyphenyl)propanoate + O2 = (2Z,4E)-2-hydroxy-6-oxonona-2,4-dienedioate + H(+) [RHEA:23840]
  (2E)-3-(2,3-dihydroxyphenyl)prop-2-enoate + O2 = (2Z,4E,7E)-2-hydroxy-6-oxonona-2,4,7-trienedioate + H(+) [RHEA:25054]
